MapMan bin: Protein biosynthesis > organelle machinery > mitochondrial ribosome > small ribosomal subunit proteome > component mtRPS14
Species: Beta vulgaris
Database: MapMan bin assignment (PLAZA 5.0)
Identifier: 17.7.1.2.12
Parent bin: Protein biosynthesis > organelle machinery > mitochondrial ribosome > small ribosomal subunit proteome

Genes assigned to this bin (1):
- EL10Ac3g05283
